A KEGG organism pathway
Organism: Agrobacterium tumefaciens H13-3 (Prokaryotes > Bacteria > Alphaproteobacteria > Agrobacterium)
Derived from the reference map by orthology, which does not show that the pathway is active here.

Reaction sequence 1
1) Pyruvate + Thiamin diphosphate => 2-(alpha-Hydroxyethyl)thiamine diphosphate. Pyruvate + Thiamin diphosphate <=> 2-(alpha-Hydroxyethyl)thiamine diphosphate + CO2 (R00014, EC 1.2.4.1). Catalysed by pyruvate dehydrogenase E1 component subunit alpha: pdhA (AGROH133_05920); pyruvate dehydrogenase E1 component subunit beta: pdhB (AGROH133_05921).
2) 2-(alpha-Hydroxyethyl)thiamine diphosphate + Enzyme N6-(lipoyl)lysine <=> [Dihydrolipoyllysine-residue acetyltransferase] S-acetyldihydrolipoyllysine + Thiamin diphosphate (R03270, EC 1.2.4.1). Catalysed by pyruvate dehydrogenase E1 component subunit alpha: pdhA; pyruvate dehydrogenase E1 component subunit beta: pdhB.
3) [Dihydrolipoyllysine-residue acetyltransferase] S-acetyldihydrolipoyllysine <=> Acetyl-CoA + Enzyme N6-(dihydrolipoyl)lysine. Acetyl-CoA + Enzyme N6-(dihydrolipoyl)lysine <=> CoA + [Dihydrolipoyllysine-residue acetyltransferase] S-acetyldihydrolipoyllysine (R02569, EC 2.3.1.12). Catalysed by pyruvate dehydrogenase E2 component (dihydrolipoyllysine-residue acetyltransferase): aceF (AGROH133_05922).
* Alternative to steps 1-3: Pyruvate => Acetyl-CoA. Pyruvate + CoA + NAD+ <=> Acetyl-CoA + CO2 + NADH + H+ (R00209, EC 1.2.1.104). Catalysed by pyruvate dehydrogenase E1 component subunit alpha: pdhA; pyruvate dehydrogenase E1 component subunit beta: pdhB; dihydrolipoyl dehydrogenase: lpdA (AGROH133_05924), lpdA (AGROH133_08839); pyruvate dehydrogenase E2 component (dihydrolipoyllysine-residue acetyltransferase): aceF.
4) Enzyme N6-(dihydrolipoyl)lysine <=> Enzyme N6-(lipoyl)lysine. Enzyme N6-(dihydrolipoyl)lysine + NAD+ <=> Enzyme N6-(lipoyl)lysine + NADH + H+ (R07618, EC 1.8.1.4). Catalysed by dihydrolipoyl dehydrogenase: lpdA.

Reaction sequence 2
1) (S)-Malate <=> Pyruvate + CO2. (S)-Malate + NADP+ <=> Pyruvate + CO2 + NADPH + H+ (R00216, EC 1.1.1.40). Catalysed by malate dehydrogenase (oxaloacetate-decarboxylating)(NADP+): maeB (AGROH133_06515), AGROH133_11300.
2) Pyruvate <=> Phosphoenolpyruvate. ATP + Pyruvate + Orthophosphate <=> AMP + Phosphoenolpyruvate + Diphosphate (R00206, EC 2.7.9.1). Catalysed by pyruvate, orthophosphate dikinase: ppdK (AGROH133_04481).

Further reactions
* Oxaloacetate <=> (S)-Malate. (S)-Malate + NAD+ <=> Oxaloacetate + NADH + H+ (R00342, EC 1.1.1.37). Catalysed by malate dehydrogenase: mdh (AGROH133_08855).
* Phosphoenolpyruvate => Pyruvate. ATP + Pyruvate <=> ADP + Phosphoenolpyruvate (R00200, EC 2.7.1.40). Catalysed by pyruvate kinase: AGROH133_12130.
* Acetate <=> Acetyl adenylate. ATP + Acetate <=> Diphosphate + Acetyl adenylate (R00316, EC 6.2.1.1). Catalysed by acetyl-CoA synthetase: acs (AGROH133_09154).
* Acetyl adenylate <=> Acetyl-CoA. Acetyl adenylate + CoA <=> AMP + Acetyl-CoA (R00236, EC 6.2.1.1). Catalysed by acetyl-CoA synthetase: acs.
* Acetyl-CoA => Acetoacetyl-CoA. 2 Acetyl-CoA <=> CoA + Acetoacetyl-CoA (R00238, EC 2.3.1.9). Catalysed by acetyl-CoA C-acetyltransferase: fadA (AGROH133_03803), phbA (AGROH133_09211), AGROH133_10065, AGROH133_11611.
* Acetyl-CoA => (S)-Malate. (S)-Malate + CoA <=> Acetyl-CoA + H2O + Glyoxylate (R00472, EC 2.3.3.9). Catalysed by malate synthase: glcB (AGROH133_02861).
* Pyruvate => Oxaloacetate. ATP + Pyruvate + HCO3- <=> ADP + Orthophosphate + Oxaloacetate (R00344, EC 6.4.1.1). Catalysed by pyruvate carboxylase: pycA (AGROH133_09106).
* Acetate <=> Acetyl-CoA. Succinyl-CoA + Acetate <=> Acetyl-CoA + Succinate (R10343, EC 2.8.3.18). Catalysed by succinyl-CoA:acetate CoA-transferase: AGROH133_03637.
* Acetyl-CoA => Malonyl-CoA. ATP + Acetyl-CoA + HCO3- <=> ADP + Orthophosphate + Malonyl-CoA (R00742, EC 6.4.1.2). Catalysed by acetyl-CoA carboxylase, biotin carboxylase subunit: accC (AGROH133_05773), AGROH133_12507; acetyl-CoA carboxylase carboxyl transferase subunit alpha: AGROH133_11964; acetyl-CoA carboxylase carboxyl transferase subunit beta: accD (AGROH133_02826); acetyl-CoA carboxylase biotin carboxyl carrier protein: accB (AGROH133_05774), AGROH133_12506; acetyl-CoA/propionyl-CoA/long-chain acyl-CoA carboxylase, biotin carboxylase, biotin carboxyl carrier protein: AGROH133_12460.
* Acetyl-CoA => alpha-Isopropylmalate. alpha-Isopropylmalate + CoA <=> Acetyl-CoA + 3-Methyl-2-oxobutanoic acid + H2O (R01213, EC 2.3.3.13). Catalysed by 2-isopropylmalate synthase: leuA (AGROH133_07856).
* (R)-Lactate => Pyruvate. (R)-Lactate + 2 Ferricytochrome c <=> Pyruvate + 2 Ferrocytochrome c + 2 H+ (R00197, EC 1.1.2.4). Catalysed by D-lactate dehydrogenase (cytochrome): dld (AGROH133_07319), AGROH133_12637.
* Oxaloacetate <=> Phosphoenolpyruvate. ATP + Oxaloacetate <=> ADP + Phosphoenolpyruvate + CO2 (R00341, EC 4.1.1.49). Catalysed by phosphoenolpyruvate carboxykinase (ATP): pckA (AGROH133_02844).
* Phosphoenolpyruvate => Pyruvate. Nucleoside triphosphate + Pyruvate <=> NDP + Phosphoenolpyruvate (R02320, EC 2.7.1.40). Catalysed by pyruvate kinase: AGROH133_12130.
* (S)-Malate <=> Fumarate. (S)-Malate <=> Fumarate + H2O (R01082, EC 4.2.1.2). Catalysed by fumarate hydratase, class II: fumC (AGROH133_06437).
* (S)-Malate <=> Oxaloacetate. (S)-Malate + FAD <=> Oxaloacetate + FADH2 (R01257, EC 1.1.5.4). Catalysed by malate dehydrogenase (quinone): mqo (AGROH133_04503).
* (S)-Lactate => Pyruvate. (S)-Lactate + 2 Ferricytochrome c <=> Pyruvate + 2 Ferrocytochrome c + 2 H+ (R00196, EC 1.1.2.3). Catalysed by L-lactate dehydrogenase (cytochrome): lldD (AGROH133_08009), AGROH133_12355.
* Ethanol <=> Acetaldehyde. Ethanol + NADP+ <=> Acetaldehyde + NADPH + H+ (R00746, EC 1.1.1.2). Catalysed by alcohol dehydrogenase (NADP+): AGROH133_06321, adh (AGROH133_07260).
* Acetaldehyde <=> Acetate. Acetaldehyde + NAD+ + H2O <=> Acetate + NADH + H+ (R00710, EC 1.2.1.3). Catalysed by aldehyde dehydrogenase (NAD+): AGROH133_11457, AGROH133_13232, AGROH133_15101, AGROH133_15138.
* Acetaldehyde <=> Acetate. Acetaldehyde + NADP+ + H2O <=> Acetate + NADPH + H+ (R00711, EC 1.2.1.-). Catalysed by aldehyde dehydrogenase: aldB (AGROH133_07750).
* Ethanol <=> Acetaldehyde. Ethanol + NAD+ <=> Acetaldehyde + NADH + H+ (R00754, EC 1.1.1.1). Catalysed by alcohol dehydrogenase: adh (AGROH133_07554); S-(hydroxymethyl)glutathione dehydrogenase / alcohol dehydrogenase: adhC (AGROH133_06548); alcohol dehydrogenase, propanol-preferring: adhP (AGROH133_04112).
* (R)-S-Lactoylglutathione => (R)-Lactate. (R)-S-Lactoylglutathione + H2O <=> Glutathione + (R)-Lactate (R01736, EC 3.1.2.6). Catalysed by hydroxyacylglutathione hydrolase: AGROH133_07697, AGROH133_11939.
* (R)-Lactaldehyde <=> Methylglyoxal. (R)-Lactaldehyde + NAD+ <=> Methylglyoxal + NADH + H+ (R02527, EC 1.1.1.79). Catalysed by glyoxylate/hydroxypyruvate reductase: AGROH133_11455, AGROH133_12808.
* Methylglyoxal => (R)-Lactate. (R)-Lactate <=> Methylglyoxal + H2O (R09796, EC 4.2.1.130). Catalysed by D-lactate dehydratase / protein deglycase: AGROH133_14589.
* (R)-S-Lactoylglutathione <=> Methylglyoxal. (R)-S-Lactoylglutathione <=> Glutathione + Methylglyoxal (R02530, EC 4.4.1.5). Catalysed by lactoylglutathione lyase: AGROH133_04794, gloA (AGROH133_06853), lguL (AGROH133_08337).

Other genes on the map
* AGROH133_06409: alcohol dehydrogenase

Name of this pathway: Pyruvate metabolism - Agrobacterium tumefaciens H13-3
KEGG pathway agr00620
Class: Metabolism > Carbohydrate metabolism

Modules complete in this genome
* Pyruvate oxidation, pyruvate => acetyl-CoA (M00307)
* CAM (Crassulacean acid metabolism), light (M00169)
